# Predicted complex PEP12-SEC17-SYN8-TLG1 and others
Organism: Saccharomyces cerevisiae S288C
Complex Portal accession: CPX-27503

Components:
1. SYN8 (Syntaxin-8, UniProt P31377)
2. SEC17 (Alpha-soluble NSF attachment protein, UniProt P32602)
3. PEP12 (Syntaxin PEP12, UniProt P32854)
4. YKT6 (Synaptobrevin homolog YKT6, UniProt P36015)
5. TLG1 (t-SNARE affecting a late Golgi compartment protein 1, UniProt Q03322)
6. VTI1 (t-SNARE VTI1, UniProt Q04338)

Evidence: machine learning method evidence used in automatic assertion (ECO:0008004)